Pyrroloquinoline quinone biosynthesis in Rubrobacter marinus

Class: Cofactor biosynthesis. Proteins placed by automatic annotation (unreviewed entries).

Member: pyrroloquinoline-quinone synthase (EC 1.3.3.11). Genes: pqqC (GBA65_05820, A0A6G8PV93)
  6-(2-amino-2-carboxyethyl)-7,8-dioxo-1,2,3,4,7,8-hexahydroquinoline-2,4-dicarboxylate + 3 O2 = pyrroloquinoline quinone + 2 H2O2 + 2 H2O + H(+) [RHEA:10692]
Member: PqqA peptide cyclase (EC 1.21.98.4). Genes: pqqE (GBA65_05810, A0A6G8PV94)
  [PQQ precursor protein] + S-adenosyl-L-methionine = E-Y cross-linked-[PQQ precursor protein] + 5'-deoxyadenosine + L-methionine + H(+) [RHEA:56836]
Other members. Genes: pqqD (GBA65_05815, A0A6G8PV81), pqqA (GBA65_05830, A0A6G8PV82), pqqB (GBA65_05825, A0A6G8Q2G9)
